One subsystem of Photobacterium_phosphoreum_A38_bc82_testmultiplegenomes (TheMEMOLab/SalmonMicrobialGenomeAtlas_SMGA), a genome-scale metabolic model of Photobacterium phosphoreum: 85 reactions and 68 genes.

- 2,3-cyclic UMP(1-) + Water → 3-UMP(2-) + proton in the cytosol. 2,3-Cyclic UMP 3-nucleotidohydrolase, encoded by Photobacterium_phosphoreum_A38_bc82__testmultiplegenomes.RAST.CDS.2117 or Photobacterium_phosphoreum_A38_bc82__testmultiplegenomes.RAST.CDS.2116 or Photobacterium_phosphoreum_A38_bc82__testmultiplegenomes.RAST.CDS.143 or Photobacterium_phosphoreum_A38_bc82__testmultiplegenomes.RAST.CDS.144.
- 2,3-Cyclic CMP + Water → 3-cmp + proton in the cytosol. 2,3-Cyclic CMP 3-nucleotidohydrolase, encoded by Photobacterium_phosphoreum_A38_bc82__testmultiplegenomes.RAST.CDS.143 or Photobacterium_phosphoreum_A38_bc82__testmultiplegenomes.RAST.CDS.144 or Photobacterium_phosphoreum_A38_bc82__testmultiplegenomes.RAST.CDS.2117 or Photobacterium_phosphoreum_A38_bc82__testmultiplegenomes.RAST.CDS.2116.
- 2,3-Cyclic AMP + Water → 3-AMP(2-) + proton in the cytosol. 2,3-Cyclic AMP 3-nucleotidohydrolase, encoded by Photobacterium_phosphoreum_A38_bc82__testmultiplegenomes.RAST.CDS.2116 or Photobacterium_phosphoreum_A38_bc82__testmultiplegenomes.RAST.CDS.2117 or Photobacterium_phosphoreum_A38_bc82__testmultiplegenomes.RAST.CDS.144 or Photobacterium_phosphoreum_A38_bc82__testmultiplegenomes.RAST.CDS.143.
- 2,3-Cyclic GMP + Water → 3-GMP + proton in the cytosol. 2,3-Cyclic GMP 3-nucleotidohydrolase, encoded by Photobacterium_phosphoreum_A38_bc82__testmultiplegenomes.RAST.CDS.143 or Photobacterium_phosphoreum_A38_bc82__testmultiplegenomes.RAST.CDS.144 or Photobacterium_phosphoreum_A38_bc82__testmultiplegenomes.RAST.CDS.2117 or Photobacterium_phosphoreum_A38_bc82__testmultiplegenomes.RAST.CDS.2116.
- AMP + ATP ⇌ 2 ADP in the cytosol. Adenylate Kinase (EC 2.7.4.3), encoded by Photobacterium_phosphoreum_A38_bc82__testmultiplegenomes.RAST.CDS.1410.
- AMP + triphosphate(5-) ⇌ ADP + Diphosphate in the cytosol. adenylate kinase (Inorganic triphosphate) (EC 2.7.4.3), encoded by Photobacterium_phosphoreum_A38_bc82__testmultiplegenomes.RAST.CDS.1410.
- ATP → 3,5-cyclic AMP(1-) + Diphosphate in the cytosol. Adenylate Cyclase (EC 4.6.1.1), encoded by Photobacterium_phosphoreum_A38_bc82__testmultiplegenomes.RAST.CDS.2322.
- 3,5-cyclic AMP(1-) + Water → AMP + proton in the cytosol. 3, 5-Cyclic-Nucleotide Phosphodiesterase (EC 3.1.4.17, 3.1.4.53), encoded by Photobacterium_phosphoreum_A38_bc82__testmultiplegenomes.RAST.CDS.2017.
- ADPribose + Water → AMP + 2 proton + alpha-D-Ribose 5-phosphate in the cytosol. ADPribose Diphosphatase (EC 3.6.1.13), encoded by Photobacterium_phosphoreum_A38_bc82__testmultiplegenomes.RAST.CDS.2019 or Photobacterium_phosphoreum_A38_bc82__testmultiplegenomes.RAST.CDS.4170 or Photobacterium_phosphoreum_A38_bc82__testmultiplegenomes.RAST.CDS.1634.
- P(1),P(4)-bis(5-adenosyl) tetraphosphate(4-) + Water → 2 ADP + 2 proton in the cytosol. Ap4A hydrolase (EC 3.6.1.41), encoded by Photobacterium_phosphoreum_A38_bc82__testmultiplegenomes.RAST.CDS.2081.
- Water + adenosine 3,5-bismonophosphate(4-) → AMP + hydrogenphosphate in the cytosol. 3, 5-Bisphosphate Nucleotidase (EC 3.1.3.7, 3.1.3.97), encoded by Photobacterium_phosphoreum_A38_bc82__testmultiplegenomes.RAST.CDS.2261 or Photobacterium_phosphoreum_A38_bc82__testmultiplegenomes.RAST.CDS.2110 or Photobacterium_phosphoreum_A38_bc82__testmultiplegenomes.RAST.CDS.2259 or Photobacterium_phosphoreum_A38_bc82__testmultiplegenomes.RAST.CDS.2260.
- CMP + Water → cytosine + alpha-D-Ribose 5-phosphate in the cytosol. CMP nucleosidase (EC 3.2.2.10), encoded by Photobacterium_phosphoreum_A38_bc82__testmultiplegenomes.RAST.CDS.3085.
- ATP + Cytidine → ADP + CMP + proton in the cytosol. ATPcytidine 5-Phosphotransferase (EC 2.7.1.213, 2.7.1.48), encoded by Photobacterium_phosphoreum_A38_bc82__testmultiplegenomes.RAST.CDS.161.
- Cytidine + GTP → CMP + GDP + proton in the cytosol. cytidine kinase (GTP) (EC 2.7.1.213, 2.7.1.48), encoded by Photobacterium_phosphoreum_A38_bc82__testmultiplegenomes.RAST.CDS.161.
- ATP + CMP ⇌ ADP + CDP in the cytosol. Cytidylate Kinase (CMP) (EC 2.7.4.14, 2.7.4.25), encoded by Photobacterium_phosphoreum_A38_bc82__testmultiplegenomes.RAST.CDS.1214.
- ATP + CDP ⇌ ADP + CTP in the cytosol. Nucleoside-Diphosphate Kinase (ATP:CDP) (EC 2.7.4.6), encoded by Photobacterium_phosphoreum_A38_bc82__testmultiplegenomes.RAST.CDS.1715.
- CTP + Water + proton → Ammonium + UTP in the cytosol. dCTP deaminase (EC 3.5.4.13), encoded by Photobacterium_phosphoreum_A38_bc82__testmultiplegenomes.RAST.CDS.162.
- ATP + Ammonium + UTP → ADP + CTP + 2 proton + hydrogenphosphate in the cytosol. CTP Synthase (NH3) (EC 6.3.4.2), encoded by Photobacterium_phosphoreum_A38_bc82__testmultiplegenomes.RAST.CDS.2997.
- CTP + Water → CMP + proton + Diphosphate in the cytosol. Nucleoside triphosphate pyrophosphorylase (ctp) (EC 3.6.1.65, 3.6.1.8, 3.6.1.9), encoded by Photobacterium_phosphoreum_A38_bc82__testmultiplegenomes.RAST.CDS.2996.
- CTP + Reduced thioredoxin → dCTP + Water + Oxidized thioredoxin in the cytosol. ribonucleoside-triphosphate reductase (CTP) (EC 1.17.4.2), encoded by Photobacterium_phosphoreum_A38_bc82__testmultiplegenomes.RAST.CDS.3843.
- dCTP + Water + proton → dUTP + Ammonium in the cytosol. dCTP deaminase (EC 3.5.4.13), encoded by Photobacterium_phosphoreum_A38_bc82__testmultiplegenomes.RAST.CDS.162.
- ATP + dUDP ⇌ ADP + dUTP in the cytosol. Nucleoside-Diphosphate Kinase (ATP:dUDP) (EC 2.7.4.6), encoded by Photobacterium_phosphoreum_A38_bc82__testmultiplegenomes.RAST.CDS.1715.
- ATP + dCDP ⇌ ADP + dCTP in the cytosol. Nucleoside-Diphosphate Kinase (ATP:dCDP) (EC 2.7.4.6), encoded by Photobacterium_phosphoreum_A38_bc82__testmultiplegenomes.RAST.CDS.1715.
- Cytidine + UTP → CMP + proton + UDP in the cytosol. UTPcytidine 5-phosphotransferase, encoded by Photobacterium_phosphoreum_A38_bc82__testmultiplegenomes.RAST.CDS.161.
- ATP + UDP ⇌ ADP + UTP in the cytosol. Nucleoside-Diphosphate Kinase (ATP:UDP) (EC 2.7.4.6), encoded by Photobacterium_phosphoreum_A38_bc82__testmultiplegenomes.RAST.CDS.1715.
- Water + UTP → proton + Diphosphate + UMP in the cytosol. Nucleoside triphosphate pyrophosphorylase (utp) (EC 3.6.1.8, 3.6.1.9), encoded by Photobacterium_phosphoreum_A38_bc82__testmultiplegenomes.RAST.CDS.2996.
- ATP + UMP ⇌ ADP + UDP in the cytosol. UMP Kinase (EC 2.7.4.14, 2.7.4.22, 2.7.4.4), encoded by Photobacterium_phosphoreum_A38_bc82__testmultiplegenomes.RAST.CDS.3109.
- Reduced thioredoxin + UTP → dUTP + Water + Oxidized thioredoxin in the cytosol. ribonucleoside-triphosphate reductase (UTP) (EC 1.17.4.2), encoded by Photobacterium_phosphoreum_A38_bc82__testmultiplegenomes.RAST.CDS.3843.
- CDP + Reduced thioredoxin → dCDP + Water + Oxidized thioredoxin in the cytosol. Ribonucleoside-Diphosphate Reductase (CDP) (EC 1.17.4.1), encoded by (Photobacterium_phosphoreum_A38_bc82__testmultiplegenomes.RAST.CDS.663 and Photobacterium_phosphoreum_A38_bc82__testmultiplegenomes.RAST.CDS.662 and Photobacterium_phosphoreum_A38_bc82__testmultiplegenomes.RAST.CDS.664) or Photobacterium_phosphoreum_A38_bc82__testmultiplegenomes.RAST.CDS.1233 or Photobacterium_phosphoreum_A38_bc82__testmultiplegenomes.RAST.CDS.1232.
- ATP + dCMP ⇌ ADP + dCDP in the cytosol. Cytidylate Kinase (dCMP) (EC 2.7.4.13, 2.7.4.14, 2.7.4.25), encoded by Photobacterium_phosphoreum_A38_bc82__testmultiplegenomes.RAST.CDS.1214.
- CDP + glutaredoxin (reduced) → dCDP + glutaredoxin (oxidized) + Water in the cytosol. ribonucleoside-diphosphate reductase (CDP) (glutaredoxin), encoded by Photobacterium_phosphoreum_A38_bc82__testmultiplegenomes.RAST.CDS.1178.
- ATP + Deoxyuridine → ADP + dUMP + proton in the cytosol. Deoxyuridine Kinase (ATP:Deoxyuridine) (EC 2.7.1.145, 2.7.1.21), encoded by Photobacterium_phosphoreum_A38_bc82__testmultiplegenomes.RAST.CDS.1343.
- dUMP + 5,10-Methylenetetrahydrofolate → 7,8-Dihydrofolate + dTMP in the cytosol. Thymidylate Synthase (EC 2.1.1.45), encoded by Photobacterium_phosphoreum_A38_bc82__testmultiplegenomes.RAST.CDS.1893.
- ATP + dTMP → ADP + dTDP in the cytosol. DTMP Kinase (EC 2.7.4.12, 2.7.4.13, 2.7.4.9), encoded by Photobacterium_phosphoreum_A38_bc82__testmultiplegenomes.RAST.CDS.186.
- ATP + dTDP ⇌ ADP + dTTP in the cytosol. Nucleoside-Diphosphate Kinase (ATP:dTDP) (EC 2.7.4.6), encoded by Photobacterium_phosphoreum_A38_bc82__testmultiplegenomes.RAST.CDS.1715.
- dTTP + Water → dTMP + proton + Diphosphate in the cytosol. Nucleoside triphosphate pyrophosphorylase (dttp) (EC 3.6.1.19, 3.6.1.9), encoded by Photobacterium_phosphoreum_A38_bc82__testmultiplegenomes.RAST.CDS.2996.
- ATP + dUMP ⇌ ADP + dUDP in the cytosol. ATP:dUMP Phosphotransferase, encoded by Photobacterium_phosphoreum_A38_bc82__testmultiplegenomes.RAST.CDS.186.
- Deoxyuridine + hydrogenphosphate ⇌ 2-Deoxy-D-ribose 1-phosphate + uracil in the cytosol. Deoxyuridine Phosphorylase (EC 2.4.2.1, 2.4.2.2, 2.4.2.3), encoded by Photobacterium_phosphoreum_A38_bc82__testmultiplegenomes.RAST.CDS.1827 or Photobacterium_phosphoreum_A38_bc82__testmultiplegenomes.RAST.CDS.4759 or Photobacterium_phosphoreum_A38_bc82__testmultiplegenomes.RAST.CDS.3364 or Photobacterium_phosphoreum_A38_bc82__testmultiplegenomes.RAST.CDS.3103.
- P1,P4-Bis(5-guanosyl) tetraphosphate + Water → 2 GDP + 2 proton in the cytosol. Gp4G hydrolase, encoded by Photobacterium_phosphoreum_A38_bc82__testmultiplegenomes.RAST.CDS.2081.
- Guanosine 3-diphosphate 5-triphosphate + Water → proton + hydrogenphosphate + Guanosine 3,5-bis(diphosphate) in the cytosol. guanosine-5-triphosphate,3-diphosphate diphosphatase (EC 3.6.1.11, 3.6.1.40), encoded by Photobacterium_phosphoreum_A38_bc82__testmultiplegenomes.RAST.CDS.2490 or Photobacterium_phosphoreum_A38_bc82__testmultiplegenomes.RAST.CDS.2491.
- Water + Guanosine 3,5-bis(diphosphate) → GDP + Diphosphate in the cytosol. guanosine-3,5-bis(diphosphate) 3-diphosphatase (EC 3.1.7.2), encoded by Photobacterium_phosphoreum_A38_bc82__testmultiplegenomes.RAST.CDS.2586.
- Water + Inosine → Hypoxanthine + D-ribose in the cytosol. Inosine hydrolase (EC 3.2.2.1, 3.2.2.2, 3.2.2.8), encoded by Photobacterium_phosphoreum_A38_bc82__testmultiplegenomes.RAST.CDS.3979.
- ATP + GDP ⇌ ADP + GTP in the cytosol. Nucleoside-Diphosphate Kinase (ATP:GDP) (EC 2.7.4.6), encoded by Photobacterium_phosphoreum_A38_bc82__testmultiplegenomes.RAST.CDS.1715.
- ATP + dIDP ⇌ ADP + dITP(4-) in the cytosol. Nucleoside-Diphosphate Kinase (ATP:DIDP) (EC 2.7.4.6), encoded by Photobacterium_phosphoreum_A38_bc82__testmultiplegenomes.RAST.CDS.1715.
- dITP(4-) + Water → 2-deoxyinosine 5-phosphate(2-) + proton + Diphosphate in the cytosol. Nucleoside Triphosphate Pyrophosphorylase (dITP) (EC 3.6.1.-, 3.6.1.66), encoded by Photobacterium_phosphoreum_A38_bc82__testmultiplegenomes.RAST.CDS.2925.
- dAMP(2-) + Water → 2-deoxyadenosine + hydrogenphosphate in the cytosol. 5-Nucleotidase (dAMP) (EC 3.1.3.5, 3.1.3.89), encoded by (Photobacterium_phosphoreum_A38_bc82__testmultiplegenomes.RAST.CDS.4697 or Photobacterium_phosphoreum_A38_bc82__testmultiplegenomes.RAST.CDS.4279 or Photobacterium_phosphoreum_A38_bc82__testmultiplegenomes.RAST.CDS.4696 or Photobacterium_phosphoreum_A38_bc82__testmultiplegenomes.RAST.CDS.3220 or Photobacterium_phosphoreum_A38_bc82__testmultiplegenomes.RAST.CDS.143 or Photobacterium_phosphoreum_A38_bc82__testmultiplegenomes.RAST.CDS.144 or Photobacterium_phosphoreum_A38_bc82__testmultiplegenomes.RAST.CDS.3219) or Photobacterium_phosphoreum_A38_bc82__testmultiplegenomes.RAST.CDS.3004 or (Photobacterium_phosphoreum_A38_bc82__testmultiplegenomes.RAST.CDS.2491 or Photobacterium_phosphoreum_A38_bc82__testmultiplegenomes.RAST.CDS.3004 or Photobacterium_phosphoreum_A38_bc82__testmultiplegenomes.RAST.CDS.1751).
- 2-deoxyadenosine + Water + proton → Deoxyinosine + Ammonium in the cytosol. Deoxyadenosine Deaminase (EC 3.5.4.4), encoded by Photobacterium_phosphoreum_A38_bc82__testmultiplegenomes.RAST.CDS.2291.
- AMP + Water → Adenosine + hydrogenphosphate in the cytosol. 5-Nucleotidase (AMP) (EC 3.1.3.5), encoded by Photobacterium_phosphoreum_A38_bc82__testmultiplegenomes.RAST.CDS.3004 or (Photobacterium_phosphoreum_A38_bc82__testmultiplegenomes.RAST.CDS.4697 or Photobacterium_phosphoreum_A38_bc82__testmultiplegenomes.RAST.CDS.4279 or Photobacterium_phosphoreum_A38_bc82__testmultiplegenomes.RAST.CDS.4696 or Photobacterium_phosphoreum_A38_bc82__testmultiplegenomes.RAST.CDS.143 or Photobacterium_phosphoreum_A38_bc82__testmultiplegenomes.RAST.CDS.3220 or Photobacterium_phosphoreum_A38_bc82__testmultiplegenomes.RAST.CDS.3219 or Photobacterium_phosphoreum_A38_bc82__testmultiplegenomes.RAST.CDS.144).
- Adenosine + hydrogenphosphate ⇌ Adenine + alpha-D-Ribose 1-phosphate in the cytosol. Purine-Nucleoside Phosphorylase (Adenosine) (EC 2.4.2.1), encoded by Photobacterium_phosphoreum_A38_bc82__testmultiplegenomes.RAST.CDS.3103 or Photobacterium_phosphoreum_A38_bc82__testmultiplegenomes.RAST.CDS.3364 or Photobacterium_phosphoreum_A38_bc82__testmultiplegenomes.RAST.CDS.4759 or Photobacterium_phosphoreum_A38_bc82__testmultiplegenomes.RAST.CDS.1827.
- hydrogenphosphate + xanthosine ⇌ alpha-D-Ribose 1-phosphate + Xanthine in the cytosol. Purine-Nucleoside Phosphorylase (Xanthosine) (EC 2.4.2.-, 2.4.2.1), encoded by Photobacterium_phosphoreum_A38_bc82__testmultiplegenomes.RAST.CDS.1827 or Photobacterium_phosphoreum_A38_bc82__testmultiplegenomes.RAST.CDS.4759 or Photobacterium_phosphoreum_A38_bc82__testmultiplegenomes.RAST.CDS.3364 or Photobacterium_phosphoreum_A38_bc82__testmultiplegenomes.RAST.CDS.3103.
- Water + XTP → proton + hydrogenphosphate + XDP in the cytosol. nucleoside-triphosphatase (XTP) (EC 3.6.1), encoded by Photobacterium_phosphoreum_A38_bc82__testmultiplegenomes.RAST.CDS.1814.
- GTP + Water → GDP + proton + hydrogenphosphate in the cytosol. nucleoside-triphosphatase (GTP) (EC 3.6.1.15, 3.6.1.5, 3.6.5.1), encoded by Photobacterium_phosphoreum_A38_bc82__testmultiplegenomes.RAST.CDS.2171 or Photobacterium_phosphoreum_A38_bc82__testmultiplegenomes.RAST.CDS.2170.
- Water + XTP → proton + Diphosphate + Xanthosine 5-phosphate in the cytosol. Nucleoside Triphosphate Pyrophosphorylase (XTP) (EC 3.6.1.-, 3.6.1.66), encoded by Photobacterium_phosphoreum_A38_bc82__testmultiplegenomes.RAST.CDS.2925.
- ATP + L-glutamine + Water + Xanthosine 5-phosphate → AMP + L-glutamate + GMP + 2 proton + Diphosphate in the cytosol. GMP Synthase (EC 6.3.5.2), encoded by (Photobacterium_phosphoreum_A38_bc82__testmultiplegenomes.RAST.CDS.1701 or Photobacterium_phosphoreum_A38_bc82__testmultiplegenomes.RAST.CDS.1700) or (Photobacterium_phosphoreum_A38_bc82__testmultiplegenomes.RAST.CDS.1701 or Photobacterium_phosphoreum_A38_bc82__testmultiplegenomes.RAST.CDS.1700).
- ATP + GMP ⇌ ADP + GDP in the cytosol. Guanylate Kinase (GMP:ATP) (EC 2.7.4.8), encoded by Photobacterium_phosphoreum_A38_bc82__testmultiplegenomes.RAST.CDS.2588.
- dATP + GMP ⇌ dADP + GDP in the cytosol. guanylate kinase (GMPdATP) (EC 2.7.4.8), encoded by Photobacterium_phosphoreum_A38_bc82__testmultiplegenomes.RAST.CDS.2588.
- ATP + dADP ⇌ ADP + dATP in the cytosol. Nucleoside-Diphosphate Kinase (ATP:dADP) (EC 2.7.4.6), encoded by Photobacterium_phosphoreum_A38_bc82__testmultiplegenomes.RAST.CDS.1715.
- ATP + dAMP(2-) ⇌ ADP + dADP in the cytosol. ATP:AMP Phosphotransferase Ec:2.7.4.11, encoded by Photobacterium_phosphoreum_A38_bc82__testmultiplegenomes.RAST.CDS.1410.
- GMP + 2 proton + Nicotinamide adenine dinucleotide phosphate - reduced → IMP + Nicotinamide adenine dinucleotide phosphate + Ammonium in the cytosol. GMP Reductase (EC 1.7.1.7), encoded by Photobacterium_phosphoreum_A38_bc82__testmultiplegenomes.RAST.CDS.3706.
- L-aspartate + GTP + IMP → N6-(1,2-Dicarboxyethyl)-AMP + GDP + 2 proton + hydrogenphosphate in the cytosol. Adenylosuccinate Synthase (EC 6.3.4.4), encoded by Photobacterium_phosphoreum_A38_bc82__testmultiplegenomes.RAST.CDS.2154 or Photobacterium_phosphoreum_A38_bc82__testmultiplegenomes.RAST.CDS.3761 or Photobacterium_phosphoreum_A38_bc82__testmultiplegenomes.RAST.CDS.2155.
- Water + IMP + Nicotinamide adenine dinucleotide → proton + Nicotinamide adenine dinucleotide - reduced + Xanthosine 5-phosphate in the cytosol. IMP Dehydrogenase (EC 1.1.1.205), encoded by Photobacterium_phosphoreum_A38_bc82__testmultiplegenomes.RAST.CDS.1702.
- Water + Xanthosine 5-phosphate → hydrogenphosphate + xanthosine in the cytosol. 5-Nucleotidase (XMP) (EC 3.1.3.5), encoded by Photobacterium_phosphoreum_A38_bc82__testmultiplegenomes.RAST.CDS.3004 or (Photobacterium_phosphoreum_A38_bc82__testmultiplegenomes.RAST.CDS.4697 or Photobacterium_phosphoreum_A38_bc82__testmultiplegenomes.RAST.CDS.4696 or Photobacterium_phosphoreum_A38_bc82__testmultiplegenomes.RAST.CDS.4279 or Photobacterium_phosphoreum_A38_bc82__testmultiplegenomes.RAST.CDS.3219 or Photobacterium_phosphoreum_A38_bc82__testmultiplegenomes.RAST.CDS.144 or Photobacterium_phosphoreum_A38_bc82__testmultiplegenomes.RAST.CDS.3220 or Photobacterium_phosphoreum_A38_bc82__testmultiplegenomes.RAST.CDS.143) or (Photobacterium_phosphoreum_A38_bc82__testmultiplegenomes.RAST.CDS.2491 or Photobacterium_phosphoreum_A38_bc82__testmultiplegenomes.RAST.CDS.3004 or Photobacterium_phosphoreum_A38_bc82__testmultiplegenomes.RAST.CDS.1751).
- Water + xanthosine → D-ribose + Xanthine in the cytosol. Xanthosine hydrolase (EC 3.2.2.1), encoded by Photobacterium_phosphoreum_A38_bc82__testmultiplegenomes.RAST.CDS.3979.
- GMP + Water → Guanosine + hydrogenphosphate in the cytosol. 5-Nucleotidase (GMP) (EC 3.1.3.5), encoded by Photobacterium_phosphoreum_A38_bc82__testmultiplegenomes.RAST.CDS.3004 or (Photobacterium_phosphoreum_A38_bc82__testmultiplegenomes.RAST.CDS.143 or Photobacterium_phosphoreum_A38_bc82__testmultiplegenomes.RAST.CDS.3220 or Photobacterium_phosphoreum_A38_bc82__testmultiplegenomes.RAST.CDS.144 or Photobacterium_phosphoreum_A38_bc82__testmultiplegenomes.RAST.CDS.3219 or Photobacterium_phosphoreum_A38_bc82__testmultiplegenomes.RAST.CDS.4279 or Photobacterium_phosphoreum_A38_bc82__testmultiplegenomes.RAST.CDS.4696 or Photobacterium_phosphoreum_A38_bc82__testmultiplegenomes.RAST.CDS.4697) or (Photobacterium_phosphoreum_A38_bc82__testmultiplegenomes.RAST.CDS.3004 or Photobacterium_phosphoreum_A38_bc82__testmultiplegenomes.RAST.CDS.1751 or Photobacterium_phosphoreum_A38_bc82__testmultiplegenomes.RAST.CDS.2491).
- Guanosine + Water → Guanine + D-ribose in the cytosol. Guanosine ribohydrolase (EC 3.2.2.1, 3.2.2.8), encoded by Photobacterium_phosphoreum_A38_bc82__testmultiplegenomes.RAST.CDS.3979.
- ATP + Guanosine → ADP + GMP + proton in the cytosol. guanosine kinase (EC 2.7.1.73), encoded by Photobacterium_phosphoreum_A38_bc82__testmultiplegenomes.RAST.CDS.810 or Photobacterium_phosphoreum_A38_bc82__testmultiplegenomes.RAST.CDS.1408 or Photobacterium_phosphoreum_A38_bc82__testmultiplegenomes.RAST.CDS.809.
- ATP + Water → AMP + proton + Diphosphate in the cytosol. Nucleoside triphosphate pyrophosphorylase (atp) (EC 3.6.1.8, 3.6.1.9), encoded by Photobacterium_phosphoreum_A38_bc82__testmultiplegenomes.RAST.CDS.2996.
- ADP + Reduced thioredoxin → dADP + Water + Oxidized thioredoxin in the cytosol. Ribonucleoside-Diphosphate Reductase (ADP) (EC 1.17.4.1), encoded by (Photobacterium_phosphoreum_A38_bc82__testmultiplegenomes.RAST.CDS.664 and Photobacterium_phosphoreum_A38_bc82__testmultiplegenomes.RAST.CDS.663 and Photobacterium_phosphoreum_A38_bc82__testmultiplegenomes.RAST.CDS.662) or Photobacterium_phosphoreum_A38_bc82__testmultiplegenomes.RAST.CDS.1233 or Photobacterium_phosphoreum_A38_bc82__testmultiplegenomes.RAST.CDS.1232.
- ADP + glutaredoxin (reduced) → dADP + glutaredoxin (oxidized) + Water in the cytosol. ribonucleoside-diphosphate reductase (ADP) (glutaredoxin), encoded by Photobacterium_phosphoreum_A38_bc82__testmultiplegenomes.RAST.CDS.1178.
- GDP + Reduced thioredoxin → dGDP + Water + Oxidized thioredoxin in the cytosol. Ribonucleoside-Diphosphate Reductase (GDP) (EC 1.17.4.1), encoded by (Photobacterium_phosphoreum_A38_bc82__testmultiplegenomes.RAST.CDS.664 and Photobacterium_phosphoreum_A38_bc82__testmultiplegenomes.RAST.CDS.663 and Photobacterium_phosphoreum_A38_bc82__testmultiplegenomes.RAST.CDS.662) or Photobacterium_phosphoreum_A38_bc82__testmultiplegenomes.RAST.CDS.2494 or Photobacterium_phosphoreum_A38_bc82__testmultiplegenomes.RAST.CDS.1233 or Photobacterium_phosphoreum_A38_bc82__testmultiplegenomes.RAST.CDS.1232.
- ATP + dGMP ⇌ ADP + dGDP in the cytosol. Deoxyguanylate Kinase (dGMP:ATP) (EC 2.7.4.12, 2.7.4.13, 2.7.4.8), encoded by Photobacterium_phosphoreum_A38_bc82__testmultiplegenomes.RAST.CDS.2588.
- ATP + dGDP ⇌ ADP + dGTP in the cytosol. Nucleoside-Diphosphate Kinase (ATP:dGDP) (EC 2.7.4.6), encoded by Photobacterium_phosphoreum_A38_bc82__testmultiplegenomes.RAST.CDS.1715.
- dGTP + Water → dGMP + proton + Diphosphate in the cytosol. Nucleoside triphosphate pyrophosphorylase (dgtp) (EC 3.6.1.-, 3.6.1.19, 3.6.1.9), encoded by Photobacterium_phosphoreum_A38_bc82__testmultiplegenomes.RAST.CDS.2996.
- dGMP + Water → Deoxyguanosine + hydrogenphosphate in the cytosol. 5-Nucleotidase (dGMP) (EC 3.1.3.5, 3.1.3.89), encoded by (Photobacterium_phosphoreum_A38_bc82__testmultiplegenomes.RAST.CDS.1751 or Photobacterium_phosphoreum_A38_bc82__testmultiplegenomes.RAST.CDS.3004 or Photobacterium_phosphoreum_A38_bc82__testmultiplegenomes.RAST.CDS.2491) or Photobacterium_phosphoreum_A38_bc82__testmultiplegenomes.RAST.CDS.3004 or (Photobacterium_phosphoreum_A38_bc82__testmultiplegenomes.RAST.CDS.3219 or Photobacterium_phosphoreum_A38_bc82__testmultiplegenomes.RAST.CDS.144 or Photobacterium_phosphoreum_A38_bc82__testmultiplegenomes.RAST.CDS.143 or Photobacterium_phosphoreum_A38_bc82__testmultiplegenomes.RAST.CDS.3220 or Photobacterium_phosphoreum_A38_bc82__testmultiplegenomes.RAST.CDS.4696 or Photobacterium_phosphoreum_A38_bc82__testmultiplegenomes.RAST.CDS.4279 or Photobacterium_phosphoreum_A38_bc82__testmultiplegenomes.RAST.CDS.4697).
- Reduced thioredoxin + UDP → dUDP + Water + Oxidized thioredoxin in the cytosol. Ribonucleoside-Diphosphate Reductase (UDP) (EC 1.17.4.1), encoded by (Photobacterium_phosphoreum_A38_bc82__testmultiplegenomes.RAST.CDS.662 and Photobacterium_phosphoreum_A38_bc82__testmultiplegenomes.RAST.CDS.663 and Photobacterium_phosphoreum_A38_bc82__testmultiplegenomes.RAST.CDS.664) or Photobacterium_phosphoreum_A38_bc82__testmultiplegenomes.RAST.CDS.1233 or Photobacterium_phosphoreum_A38_bc82__testmultiplegenomes.RAST.CDS.1232.
- glutaredoxin (reduced) + UDP → dUDP + glutaredoxin (oxidized) + Water in the cytosol. ribonucleoside-diphosphate reductase (UDP) (glutaredoxin), encoded by Photobacterium_phosphoreum_A38_bc82__testmultiplegenomes.RAST.CDS.1178.
- ATP + Reduced thioredoxin → dATP + Water + Oxidized thioredoxin in the cytosol. ribonucleoside-triphosphate reductase (ATP) (EC 1.17.4.2), encoded by Photobacterium_phosphoreum_A38_bc82__testmultiplegenomes.RAST.CDS.3843.
- GTP + Reduced thioredoxin → dGTP + Water + Oxidized thioredoxin in the cytosol. ribonucleoside-triphosphate reductase (GTP) (EC 1.17.4.2), encoded by Photobacterium_phosphoreum_A38_bc82__testmultiplegenomes.RAST.CDS.3843.
- ATP + proton + sulfate → 5-adenylyl sulfate(2-) + Diphosphate in the cytosol. Sulfate Adenylyltransferase (EC 2.7.7.4), encoded by Photobacterium_phosphoreum_A38_bc82__testmultiplegenomes.RAST.CDS.2114 or Photobacterium_phosphoreum_A38_bc82__testmultiplegenomes.RAST.CDS.2113.
- 5-adenylyl sulfate(2-) + ATP → ADP + proton + Phosphoadenosine phosphosulfate in the cytosol. Adenylyl-Sulfate Kinase (EC 2.7.1.25), encoded by Photobacterium_phosphoreum_A38_bc82__testmultiplegenomes.RAST.CDS.2111.
- ATP + Thymidine → ADP + dTMP + proton in the cytosol. Thymidine Kinase (ATP:Thymidine) (EC 2.7.1.145, 2.7.1.21), encoded by Photobacterium_phosphoreum_A38_bc82__testmultiplegenomes.RAST.CDS.1343.
- Cytidine + ITP(3-) → CMP + proton + IDP(3-) in the cytosol. ITPcytidine 5-phosphotransferase, encoded by Photobacterium_phosphoreum_A38_bc82__testmultiplegenomes.RAST.CDS.161.
- ATP + IDP(3-) ⇌ ADP + ITP(3-) in the cytosol. Nucleoside-Diphosphate Kinase (ATP:IDP) (EC 2.7.4.6), encoded by Photobacterium_phosphoreum_A38_bc82__testmultiplegenomes.RAST.CDS.1715.
- Water + ITP(3-) → proton + IDP(3-) + hydrogenphosphate in the cytosol. nucleoside-triphosphatase (ITP) (EC 3.6.1, 3.6.1.5), encoded by Photobacterium_phosphoreum_A38_bc82__testmultiplegenomes.RAST.CDS.1814.
- Water + ITP(3-) → proton + IMP + Diphosphate in the cytosol. Nucleoside Triphosphate Pyrophosphorylase (ITP) (EC 3.6.1.-, 3.6.1.8, 3.6.1.9), encoded by Photobacterium_phosphoreum_A38_bc82__testmultiplegenomes.RAST.CDS.2925.

Genes: Photobacterium_phosphoreum_A38_bc82__testmultiplegenomes.RAST.CDS.2117, Photobacterium_phosphoreum_A38_bc82__testmultiplegenomes.RAST.CDS.2116, Photobacterium_phosphoreum_A38_bc82__testmultiplegenomes.RAST.CDS.143, Photobacterium_phosphoreum_A38_bc82__testmultiplegenomes.RAST.CDS.144, Photobacterium_phosphoreum_A38_bc82__testmultiplegenomes.RAST.CDS.1410, Photobacterium_phosphoreum_A38_bc82__testmultiplegenomes.RAST.CDS.2322, Photobacterium_phosphoreum_A38_bc82__testmultiplegenomes.RAST.CDS.2019, Photobacterium_phosphoreum_A38_bc82__testmultiplegenomes.RAST.CDS.4170, Photobacterium_phosphoreum_A38_bc82__testmultiplegenomes.RAST.CDS.1634, Photobacterium_phosphoreum_A38_bc82__testmultiplegenomes.RAST.CDS.2111, Photobacterium_phosphoreum_A38_bc82__testmultiplegenomes.RAST.CDS.2154, Photobacterium_phosphoreum_A38_bc82__testmultiplegenomes.RAST.CDS.3761, Photobacterium_phosphoreum_A38_bc82__testmultiplegenomes.RAST.CDS.2155, Photobacterium_phosphoreum_A38_bc82__testmultiplegenomes.RAST.CDS.2081, Photobacterium_phosphoreum_A38_bc82__testmultiplegenomes.RAST.CDS.2261, Photobacterium_phosphoreum_A38_bc82__testmultiplegenomes.RAST.CDS.2110, Photobacterium_phosphoreum_A38_bc82__testmultiplegenomes.RAST.CDS.2259, Photobacterium_phosphoreum_A38_bc82__testmultiplegenomes.RAST.CDS.2260, Photobacterium_phosphoreum_A38_bc82__testmultiplegenomes.RAST.CDS.3085, Photobacterium_phosphoreum_A38_bc82__testmultiplegenomes.RAST.CDS.2997, Photobacterium_phosphoreum_A38_bc82__testmultiplegenomes.RAST.CDS.161, Photobacterium_phosphoreum_A38_bc82__testmultiplegenomes.RAST.CDS.1214, Photobacterium_phosphoreum_A38_bc82__testmultiplegenomes.RAST.CDS.2291, Photobacterium_phosphoreum_A38_bc82__testmultiplegenomes.RAST.CDS.162, Photobacterium_phosphoreum_A38_bc82__testmultiplegenomes.RAST.CDS.2588, Photobacterium_phosphoreum_A38_bc82__testmultiplegenomes.RAST.CDS.186, Photobacterium_phosphoreum_A38_bc82__testmultiplegenomes.RAST.CDS.1343, Photobacterium_phosphoreum_A38_bc82__testmultiplegenomes.RAST.CDS.1827, Photobacterium_phosphoreum_A38_bc82__testmultiplegenomes.RAST.CDS.4759, Photobacterium_phosphoreum_A38_bc82__testmultiplegenomes.RAST.CDS.3364, Photobacterium_phosphoreum_A38_bc82__testmultiplegenomes.RAST.CDS.3103, Photobacterium_phosphoreum_A38_bc82__testmultiplegenomes.RAST.CDS.3706, Photobacterium_phosphoreum_A38_bc82__testmultiplegenomes.RAST.CDS.1701, Photobacterium_phosphoreum_A38_bc82__testmultiplegenomes.RAST.CDS.1700, Photobacterium_phosphoreum_A38_bc82__testmultiplegenomes.RAST.CDS.3979, Photobacterium_phosphoreum_A38_bc82__testmultiplegenomes.RAST.CDS.810, Photobacterium_phosphoreum_A38_bc82__testmultiplegenomes.RAST.CDS.1408, Photobacterium_phosphoreum_A38_bc82__testmultiplegenomes.RAST.CDS.809, Photobacterium_phosphoreum_A38_bc82__testmultiplegenomes.RAST.CDS.2490, Photobacterium_phosphoreum_A38_bc82__testmultiplegenomes.RAST.CDS.2491, Photobacterium_phosphoreum_A38_bc82__testmultiplegenomes.RAST.CDS.1702, Photobacterium_phosphoreum_A38_bc82__testmultiplegenomes.RAST.CDS.1715, Photobacterium_phosphoreum_A38_bc82__testmultiplegenomes.RAST.CDS.3004, Photobacterium_phosphoreum_A38_bc82__testmultiplegenomes.RAST.CDS.4697, Photobacterium_phosphoreum_A38_bc82__testmultiplegenomes.RAST.CDS.4696, Photobacterium_phosphoreum_A38_bc82__testmultiplegenomes.RAST.CDS.4279, Photobacterium_phosphoreum_A38_bc82__testmultiplegenomes.RAST.CDS.3219, Photobacterium_phosphoreum_A38_bc82__testmultiplegenomes.RAST.CDS.3220, Photobacterium_phosphoreum_A38_bc82__testmultiplegenomes.RAST.CDS.1751, Photobacterium_phosphoreum_A38_bc82__testmultiplegenomes.RAST.CDS.1814, Photobacterium_phosphoreum_A38_bc82__testmultiplegenomes.RAST.CDS.2171, Photobacterium_phosphoreum_A38_bc82__testmultiplegenomes.RAST.CDS.2170, Photobacterium_phosphoreum_A38_bc82__testmultiplegenomes.RAST.CDS.2996, Photobacterium_phosphoreum_A38_bc82__testmultiplegenomes.RAST.CDS.2925, Photobacterium_phosphoreum_A38_bc82__testmultiplegenomes.RAST.CDS.2017, Photobacterium_phosphoreum_A38_bc82__testmultiplegenomes.RAST.CDS.2586, Photobacterium_phosphoreum_A38_bc82__testmultiplegenomes.RAST.CDS.664, Photobacterium_phosphoreum_A38_bc82__testmultiplegenomes.RAST.CDS.663, Photobacterium_phosphoreum_A38_bc82__testmultiplegenomes.RAST.CDS.662, Photobacterium_phosphoreum_A38_bc82__testmultiplegenomes.RAST.CDS.1233, Photobacterium_phosphoreum_A38_bc82__testmultiplegenomes.RAST.CDS.1232, Photobacterium_phosphoreum_A38_bc82__testmultiplegenomes.RAST.CDS.1178, Photobacterium_phosphoreum_A38_bc82__testmultiplegenomes.RAST.CDS.2494, Photobacterium_phosphoreum_A38_bc82__testmultiplegenomes.RAST.CDS.3843, Photobacterium_phosphoreum_A38_bc82__testmultiplegenomes.RAST.CDS.2114, Photobacterium_phosphoreum_A38_bc82__testmultiplegenomes.RAST.CDS.2113, Photobacterium_phosphoreum_A38_bc82__testmultiplegenomes.RAST.CDS.1893, Photobacterium_phosphoreum_A38_bc82__testmultiplegenomes.RAST.CDS.3109

Subsystem: Nucleotide interconversion